Glutathione biosynthesis in Liquorilactobacillus capillatus DSM 19910

Class: Sulfur metabolism. Proteins placed by automatic annotation (unreviewed entries).

Sub-pathway: glutathione from L-cysteine and L-glutamate
Step 1 of 2: glutamate--cysteine ligase (EC 6.3.2.2). Genes: FC81_GL000477 (A0A0R1M312)
  L-cysteine + L-glutamate + ATP = gamma-L-glutamyl-L-cysteine + ADP + phosphate + H(+) [RHEA:13285]
